# Arginine and proline metabolism - Lysobacter enzymogenes M497-1
KEGG pathway lem00330
Organism: Lysobacter enzymogenes M497-1 (Prokaryotes > Bacteria > other Gammaproteobacteria > Lysobacter)
Derived from the reference map by orthology, which does not show that the pathway is active here.
Class: Metabolism > Amino acid metabolism

[Proline biosynthesis, glutamate => proline (module M00015, complete in this genome)]
1. L-Glutamate => L-Glutamyl 5-phosphate. ATP + L-Glutamate <=> ADP + L-Glutamyl 5-phosphate (R00239, EC 2.7.2.11). Catalysed by glutamate 5-kinase: proB (LEN_3140).
2. L-Glutamyl 5-phosphate => L-Glutamate 5-semialdehyde. L-Glutamate 5-semialdehyde + Orthophosphate + NADP+ <=> L-Glutamyl 5-phosphate + NADPH + H+ (R03313, EC 1.2.1.41). Catalysed by glutamate-5-semialdehyde dehydrogenase: LEN_3139.
3. L-Glutamate 5-semialdehyde <=> (S)-1-Pyrroline-5-carboxylate. L-Glutamate 5-semialdehyde <=> (S)-1-Pyrroline-5-carboxylate + H2O (R03314). Non-enzymatic.
4. (S)-1-Pyrroline-5-carboxylate <=> L-Proline. L-Proline + NADP+ <=> (S)-1-Pyrroline-5-carboxylate + NADPH + H+ (R01251, EC 1.5.1.2). Catalysed by pyrroline-5-carboxylate reductase: proC (LEN_3752).

[Proline degradation, proline => glutamate (module M00970, complete in this genome)]
1. L-Proline => (S)-1-Pyrroline-5-carboxylate. L-Proline + Quinone <=> (S)-1-Pyrroline-5-carboxylate + Hydroquinone (R01253, EC 1.5.5.2). Catalysed by RHH-type transcriptional regulator, proline utilization regulon repressor / proline dehydrogenase / delta 1-pyrroline-5-carboxylate dehydrogenase: LEN_4660.
2. (S)-1-Pyrroline-5-carboxylate <=> L-Glutamate 5-semialdehyde. L-Glutamate 5-semialdehyde <=> (S)-1-Pyrroline-5-carboxylate + H2O (R03314). Non-enzymatic.
3. L-Glutamate 5-semialdehyde => L-Glutamate. L-Glutamate 5-semialdehyde + NADP+ + H2O <=> L-Glutamate + NADPH + H+ (R13148, EC 1.2.1.88). Catalysed by RHH-type transcriptional regulator, proline utilization regulon repressor / proline dehydrogenase / delta 1-pyrroline-5-carboxylate dehydrogenase: LEN_4660.

[Polyamine biosynthesis, arginine => agmatine => putrescine => spermidine (module M00133, partly present)]
1. L-Arginine => Agmatine. L-Arginine <=> Agmatine + CO2 (R00566, EC 4.1.1.19). Catalysed by arginine decarboxylase: LEN_4698.
2. Agmatine => Putrescine. Reaction R01157. No gene is listed for this step.
3. New starting compound: S-Adenosyl-L-methionine => S-Adenosylmethioninamine. S-Adenosyl-L-methionine + H+ <=> S-Adenosylmethioninamine + CO2 (R00178, EC 4.1.1.50). Catalysed by S-adenosylmethionine decarboxylase: LEN_0939.
4. S-Adenosylmethioninamine + Putrescine => Spermidine. S-Adenosylmethioninamine + Putrescine <=> 5'-Methylthioadenosine + Spermidine (R01920, EC 2.5.1.16). Catalysed by spermidine synthase: speE (LEN_4699).

[Further reactions]
- gamma-L-Glutamylputrescine => gamma-Glutamyl-gamma-aminobutyraldehyde. gamma-L-Glutamylputrescine + H2O + Oxygen <=> gamma-Glutamyl-gamma-aminobutyraldehyde + Ammonia + Hydrogen peroxide (R07415, EC 1.4.3.-). Catalysed by gamma-glutamylputrescine oxidase: LEN_2113.
- (S)-1-Pyrroline-5-carboxylate <=> L-Proline. L-Proline + NAD+ <=> (S)-1-Pyrroline-5-carboxylate + NADH + H+ (R01248, EC 1.5.1.2). Catalysed by pyrroline-5-carboxylate reductase: proC.
- L-Arginine => L-Ornithine. L-Arginine + H2O <=> L-Ornithine + Urea (R00551, EC 3.5.3.1). Catalysed by arginase: argI (LEN_0886).
- 4-Guanidinobutanamide => 4-Guanidinobutanoate. 4-Guanidinobutanamide + H2O <=> 4-Guanidinobutanoate + Ammonia (R03180, EC 3.5.1.4). Catalysed by amidase: gatA (LEN_1382).
- Agmatine => N-Carbamoylputrescine. Agmatine + H2O <=> N-Carbamoylputrescine + Ammonia (R01416, EC 3.5.3.12). Catalysed by agmatine deiminase: aguA (LEN_0526).
- N-Carbamoylputrescine => Putrescine. N-Carbamoylputrescine + H2O <=> Putrescine + CO2 + Ammonia (R01152, EC 3.5.1.53). Catalysed by N-carbamoylputrescine amidase: LEN_2100.
- Putrescine => N-Acetylputrescine. Acetyl-CoA + Putrescine <=> CoA + N-Acetylputrescine (R01154, EC 2.3.1.57). Catalysed by diamine N-acetyltransferase: LEN_3522.
- Creatinine => N-Methylhydantoin. Creatinine + H2O <=> N-Methylhydantoin + Ammonia (R02922, EC 3.5.4.21). Catalysed by cytosine/creatinine deaminase: LEN_0692.
- L-Glutamate 5-semialdehyde => L-Glutamate. L-Glutamate 5-semialdehyde + NAD+ + H2O <=> L-Glutamate + NADH + H+ (R00245, EC 1.2.1.88). Catalysed by RHH-type transcriptional regulator, proline utilization regulon repressor / proline dehydrogenase / delta 1-pyrroline-5-carboxylate dehydrogenase: LEN_4660.
- (S)-1-Pyrroline-5-carboxylate => L-Glutamate. (S)-1-Pyrroline-5-carboxylate + NAD+ + 2 H2O <=> L-Glutamate + NADH + H+ (R00707, EC 1.2.1.88). Catalysed by RHH-type transcriptional regulator, proline utilization regulon repressor / proline dehydrogenase / delta 1-pyrroline-5-carboxylate dehydrogenase: LEN_4660.
- L-1-Pyrroline-3-hydroxy-5-carboxylate => Hydroxyproline. Hydroxyproline + NAD+ <=> L-1-Pyrroline-3-hydroxy-5-carboxylate + NADH + H+ (R03291, EC 1.5.1.2). Catalysed by pyrroline-5-carboxylate reductase: proC.
- L-1-Pyrroline-3-hydroxy-5-carboxylate => Hydroxyproline. Hydroxyproline + NADP+ <=> L-1-Pyrroline-3-hydroxy-5-carboxylate + NADPH + H+ (R03293, EC 1.5.1.2). Catalysed by pyrroline-5-carboxylate reductase: proC.
- L-4-Hydroxyglutamate semialdehyde => L-erythro-4-Hydroxyglutamate. L-erythro-4-Hydroxyglutamate + NADH + H+ <=> L-4-Hydroxyglutamate semialdehyde + NAD+ + H2O (R05051, EC 1.2.1.88). Catalysed by RHH-type transcriptional regulator, proline utilization regulon repressor / proline dehydrogenase / delta 1-pyrroline-5-carboxylate dehydrogenase: LEN_4660.
- L-erythro-4-Hydroxyglutamate => (4R)-4-Hydroxy-2-oxoglutarate. L-erythro-4-Hydroxyglutamate + 2-Oxoglutarate <=> (4R)-4-Hydroxy-2-oxoglutarate + L-Glutamate (R05052, EC 2.6.1.1). Catalysed by aspartate aminotransferase: aspC (LEN_1390).
- L-1-Pyrroline-3-hydroxy-5-carboxylate => L-erythro-4-Hydroxyglutamate. L-1-Pyrroline-3-hydroxy-5-carboxylate + NAD+ + 2 H2O <=> L-erythro-4-Hydroxyglutamate + NADH + H+ (R04444, EC 1.2.1.88). Catalysed by RHH-type transcriptional regulator, proline utilization regulon repressor / proline dehydrogenase / delta 1-pyrroline-5-carboxylate dehydrogenase: LEN_4660.
- L-1-Pyrroline-3-hydroxy-5-carboxylate => L-erythro-4-Hydroxyglutamate. L-1-Pyrroline-3-hydroxy-5-carboxylate + NADP+ + 2 H2O <=> L-erythro-4-Hydroxyglutamate + NADPH + H+ (R04445, EC 1.2.1.88). Catalysed by RHH-type transcriptional regulator, proline utilization regulon repressor / proline dehydrogenase / delta 1-pyrroline-5-carboxylate dehydrogenase: LEN_4660.
- Peptide => L-Proline. Peptide + H2O <=> L-Proline + Peptide (R00135, EC 3.4.11.5). Catalysed by proline iminopeptidase: pip (LEN_1276), LEN_1696.

[Modules complete in this genome]
- Proline biosynthesis, glutamate => proline (M00015)
- Proline degradation, proline => glutamate (M00970)
